Methanofuran biosynthesis in Methanothrix harundinacea 6Ac

Class: Cofactor biosynthesis. Proteins placed by automatic annotation (unreviewed entries).

Member: tyrosine decarboxylase (EC 4.1.1.25); aspartate 1-decarboxylase (EC 4.1.1.11). Genes: mfnA (Mhar_0758, G7WKU8)
  L-tyrosine + H(+) = tyramine + CO2 [RHEA:14345]
  L-aspartate + H(+) = beta-alanine + CO2 [RHEA:19497]
Member: (5-formylfuran-3-yl)methyl phosphate synthase (EC 4.2.3.153). Genes: mfnB (Mhar_0838, G7WLA7)
  2 D-glyceraldehyde 3-phosphate = 4-(hydroxymethyl)-2-furancarboxaldehyde phosphate + phosphate + 2 H2O [RHEA:43536]
